CMP-3-deoxy-D-manno-octulosonate biosynthesis in Ferrimonas sediminum

Class: Nucleotide-sugar biosynthesis. Proteins placed by automatic annotation (unreviewed entries).

Sub-pathway: CMP-3-deoxy-D-manno-octulosonate from 3-deoxy-D-manno-octulosonate and CTP
Step 1 of 1: 3-deoxy-manno-octulosonate cytidylyltransferase (EC 2.7.7.38). Genes: kdsB (SAMN04488540_103253, A0A1G8NVW5)
  3-deoxy-alpha-D-manno-oct-2-ulosonate + CTP = CMP-3-deoxy-beta-D-manno-octulosonate + diphosphate [RHEA:23448]
